7-cyano-7-deazaguanine biosynthesis in Sphingobacterium lactis

Class: Purine metabolism. Proteins placed by automatic annotation (unreviewed entries).

Member: 6-carboxytetrahydropterin synthase (EC 4.1.2.50). Genes: SAMN05421877_107125 (A0A1H5ZST0)
  7,8-dihydroneopterin 3'-triphosphate + H2O = 6-carboxy-5,6,7,8-tetrahydropterin + triphosphate + acetaldehyde + 2 H(+) [RHEA:27966]
Member: 7-carboxy-7-deazaguanine synthase (EC 4.3.99.3). Genes: queE (SAMN05421877_104100, A0A1H5WMR5)
  6-carboxy-5,6,7,8-tetrahydropterin + H(+) = 7-carboxy-7-carbaguanine + NH4(+) [RHEA:27974]
